A KEGG organism pathway
Organism: Winkia neuii subsp. anitrata (Prokaryotes > Bacteria > Actinomycetota > Winkia)
Genes are placed on KEGG's reference pathway by orthology. The organism may not use every step.
Only part of this genome's gene assignments is listed here.

## Reaction sequence 1 (genes listed for only part of it)
1) D-Fructose 6-phosphate <=> D-Mannose 6-phosphate. D-Mannose 6-phosphate <=> D-Fructose 6-phosphate (R00772, EC 5.3.1.8). Catalysed by mannose-6-phosphate isomerase: manA (PIG85_03625).
2) D-Mannose 6-phosphate <=> D-Mannose 1-phosphate (R01818, EC 5.4.2.8). Catalysed by phosphomannomutase: PIG85_09990.
3) D-Mannose 1-phosphate => GDP-mannose. Reaction R00885.

## Further reactions
D-Fructose => D-Fructose 6-phosphate. ATP + D-Fructose <=> ADP + D-Fructose 6-phosphate (R00760, EC 2.7.1.4). Catalysed by fructokinase: PIG85_08555.
D-Fructose 6-phosphate => D-Fructose 1,6-bisphosphate. ATP + D-Fructose 6-phosphate <=> ADP + D-Fructose 1,6-bisphosphate (R00756, EC 2.7.1.11). Catalysed by 6-phosphofructokinase 1: PIG85_03275; ATP-dependent phosphofructokinase / diphosphate-dependent phosphofructokinase: PIG85_03025.
D-Fructose 6-phosphate <=> D-Fructose 1,6-bisphosphate. Diphosphate + D-Fructose 6-phosphate <=> Orthophosphate + D-Fructose 1,6-bisphosphate (R00764, EC 2.7.1.90). Catalysed by diphosphate-dependent phosphofructokinase: PIG85_05300; ATP-dependent phosphofructokinase / diphosphate-dependent phosphofructokinase: PIG85_03025.
D-Fructose 1,6-bisphosphate <=> D-Glyceraldehyde 3-phosphate. D-Fructose 1,6-bisphosphate <=> Glycerone phosphate + D-Glyceraldehyde 3-phosphate (R01068, EC 4.1.2.13). Catalysed by fructose-bisphosphate aldolase, class II: fbaA (PIG85_02115), PIG85_02160.
D-Glyceraldehyde 3-phosphate <=> Glycerone phosphate (R01015, EC 5.3.1.1). Catalysed by triosephosphate isomerase (TIM): tpiA (PIG85_06045).
D-Fructose 1-phosphate <=> Glycerone phosphate + D-Glyceraldehyde (R02568, EC 4.1.2.13). Catalysed by fructose-bisphosphate aldolase, class II: fbaA, PIG85_02160.
alpha-D-Glucose <=> D-Fructose (R00878, EC 5.3.1.5). Catalysed by xylose isomerase: xylA (PIG85_09660).
D-Allose 6-phosphate <=> D-Allulose 6-phosphate (R09030, EC 5.3.1.6). Catalysed by ribose 5-phosphate isomerase B: PIG85_03815, PIG85_07160.
Mannitol <=> D-Fructose. Mannitol + NAD+ <=> D-Fructose + NADH + H+ (R00868, EC 1.1.1.67). Catalysed by mannitol 2-dehydrogenase: PIG85_09700.

The pathway described above: Fructose and mannose metabolism - Winkia neuii subsp. anitrata
KEGG pathway wne00051
Class: Metabolism > Carbohydrate metabolism
